# Citrate cycle (TCA cycle) - Aquimarina besae
KEGG pathway abez00020
Organism: Aquimarina besae (Prokaryotes > Bacteria > Bacteroidota > Aquimarina)
Projected from a reference pathway through KEGG orthologs, so not all of it need apply to this organism.
Only part of this genome's gene assignments is listed here.
Class: Metabolism > Carbohydrate metabolism

Citrate cycle, second carbon oxidation, 2-oxoglutarate => oxaloacetate (module M00011, complete in this genome)
(1) 2-Oxoglutarate + Enzyme N6-(lipoyl)lysine => [Dihydrolipoyllysine-residue succinyltransferase] S-succinyldihydrolipoyllysine. Reaction R00621 then R03316 or R01700.
(2) [Dihydrolipoyllysine-residue succinyltransferase] S-succinyldihydrolipoyllysine <=> Succinyl-CoA + Enzyme N6-(dihydrolipoyl)lysine. Reaction R02570.
(3) Enzyme N6-(dihydrolipoyl)lysine <=> Enzyme N6-(lipoyl)lysine. Enzyme N6-(dihydrolipoyl)lysine + NAD+ <=> Enzyme N6-(lipoyl)lysine + NADH + H+ (R07618, EC 1.8.1.4). Catalysed by dihydrolipoyl dehydrogenase: lpdA (ACE94K_13385), lpdA (ACE94K_16075).
(4) Succinyl-CoA <=> Succinate. ATP + Succinate + CoA <=> ADP + Orthophosphate + Succinyl-CoA (R00405, EC 6.2.1.5). Catalysed by succinyl-CoA synthetase alpha subunit: sucD (ACE94K_14370); succinyl-CoA synthetase beta subunit: sucC (ACE94K_20430).
(5) Succinate <=> Fumarate. Reaction R02164.
(6) Fumarate <=> (S)-Malate. (S)-Malate <=> Fumarate + H2O (R01082, EC 4.2.1.2). Catalysed by fumarate hydratase, class II: fumC (ACE94K_13540).
(7) (S)-Malate <=> Oxaloacetate. (S)-Malate + NAD+ <=> Oxaloacetate + NADH + H+ (R00342, EC 1.1.1.37). Catalysed by malate dehydrogenase: mdh (ACE94K_09320).

Further reactions
Pyruvate + Thiamin diphosphate => 2-(alpha-Hydroxyethyl)thiamine diphosphate. Pyruvate + Thiamin diphosphate <=> 2-(alpha-Hydroxyethyl)thiamine diphosphate + CO2 (R00014, EC 1.2.4.1). Catalysed by pyruvate dehydrogenase E1 component subunit alpha: pdhA (ACE94K_22750).
2-(alpha-Hydroxyethyl)thiamine diphosphate + Enzyme N6-(lipoyl)lysine <=> [Dihydrolipoyllysine-residue acetyltransferase] S-acetyldihydrolipoyllysine + Thiamin diphosphate (R03270, EC 1.2.4.1). Catalysed by pyruvate dehydrogenase E1 component subunit alpha: pdhA.
Oxaloacetate => Phosphoenolpyruvate. ATP + Oxaloacetate <=> ADP + Phosphoenolpyruvate + CO2 (R00341, EC 4.1.1.49). Catalysed by phosphoenolpyruvate carboxykinase (ATP): pckA (ACE94K_02165), pckA (ACE94K_08295).

Modules complete in this genome
Citrate cycle, second carbon oxidation, 2-oxoglutarate => oxaloacetate (M00011)
Gluconeogenesis, oxaloacetate => fructose-6P (M00003)
